# RNA processing > organelle machinery > pre-mRNA splicing > plastidial RNA splicing > splicing factor (CFM3)

Organism: Avicennia marina
Source: MapMan bin assignment (PLAZA 5.0)

Genes assigned to this bin (2):
- MSTRG.20119
- MSTRG.9926

Identifier: 16.11.4.1.3
Parent bin: RNA processing > organelle machinery > pre-mRNA splicing > plastidial RNA splicing
